Glycolysis in Botrytis hyacinthi

Class: Carbohydrate degradation. Proteins placed by automatic annotation (unreviewed entries).

Sub-pathway: D-glyceraldehyde 3-phosphate and glycerone phosphate from D-glucose
Step 1 of 4: hexokinase (EC 2.7.1.1). Genes: BHYA_0085g00200 (A0A4Z1GXD2)
  a D-hexose + ATP = a D-hexose 6-phosphate + ADP + H(+) [RHEA:22740]
  D-fructose + ATP = D-fructose 6-phosphate + ADP + H(+) [RHEA:16125]
Step 2 of 4: glucose-6-phosphate isomerase (EC 5.3.1.9). Genes: pgi (BHYA_0220g00020, A0A4Z1GCZ6)
  alpha-D-glucose 6-phosphate = beta-D-fructose 6-phosphate [RHEA:11816]
Step 3 of 4: 6-phosphofructokinase (EC 2.7.1.11). Genes: BHYA_0300g00030 (A0A4Z1G9E1)
  beta-D-fructose 6-phosphate + ATP = beta-D-fructose 1,6-bisphosphate + ADP + H(+) [RHEA:16109]
Step 4 of 4: fructose-bisphosphate aldolase (EC 4.1.2.13). Genes: BHYA_0062g00190 (A0A4Z1GQ27), BHYA_0130g00170 (A0A4Z1GRQ8)
  beta-D-fructose 1,6-bisphosphate = D-glyceraldehyde 3-phosphate + dihydroxyacetone phosphate [RHEA:14729]

Sub-pathway: D-glyceraldehyde 3-phosphate from glycerone phosphate
Step 1 of 1: triose-phosphate isomerase (EC 5.3.1.1). Genes: BHYA_0053g00090 (A0A4Z1GRA4)
  D-glyceraldehyde 3-phosphate = dihydroxyacetone phosphate [RHEA:18585]

Sub-pathway: pyruvate from D-glyceraldehyde 3-phosphate
Step 1 of 5: glyceraldehyde-3-phosphate dehydrogenase (NAD(P)(+)) (phosphorylating) (EC 1.2.1.59). Genes: BHYA_0328g00060 (A0A4Z1GEJ4)
  D-glyceraldehyde 3-phosphate + phosphate + NADP(+) = (2R)-3-phospho-glyceroyl phosphate + NADPH + H(+) [RHEA:10296]
Step 1 of 5: glyceraldehyde-3-phosphate dehydrogenase (phosphorylating) (EC 1.2.1.12); glyceraldehyde-3-phosphate dehydrogenase (NAD(P)(+)) (phosphorylating) (EC 1.2.1.59). Genes: BHYA_0013g00200 (A0A4Z1HAF6)
  D-glyceraldehyde 3-phosphate + phosphate + NAD(+) = (2R)-3-phospho-glyceroyl phosphate + NADH + H(+) [RHEA:10300]
Step 3 of 5: phosphoglycerate mutase (2,3-diphosphoglycerate-dependent) (EC 5.4.2.11); phosphoglycerate mutase (2,3-diphosphoglycerate-independent) (EC 5.4.2.12). Genes: BHYA_0016g00530 (A0A4Z1GXT0)
  (2R)-2-phosphoglycerate = (2R)-3-phosphoglycerate [RHEA:15901]
Step 4 of 5: phosphopyruvate hydratase (EC 4.2.1.11). Genes: BHYA_0134g00250 (A0A4Z1GGS6)
  (2R)-2-phosphoglycerate = phosphoenolpyruvate + H2O [RHEA:10164]
Step 5 of 5: pyruvate kinase (EC 2.7.1.40). Genes: BHYA_0120g00170 (A0A4Z1GSM0)
  pyruvate + ATP = phosphoenolpyruvate + ADP + H(+) [RHEA:18157]

Not placed at a step:
Other members. Genes: g3pdh (Q5NJ66), BHYA_0120g00040 (A0A4Z1GM91), BHYA_0055g00130 (A0A4Z1GWA8), BHYA_0014g00700 (A0A4Z1GZK4)
